Dimethylallyl diphosphate biosynthesis in Euzebyella marina

Class: Isoprenoid biosynthesis. Proteins placed by automatic annotation (unreviewed entries).

Other members. Genes: D1013_06565 (A0A3G2LBK8)
